A KEGG organism pathway
Organism: Mucilaginibacter empetricola (Prokaryotes > Bacteria > Bacteroidota > Mucilaginibacter)
Projected from a reference pathway through KEGG orthologs, so not all of it need apply to this organism.
Only part of this genome's gene assignments is listed here.

Reactions
* Propanoyl-CoA <=> Propionyladenylate. Propionyladenylate + CoA <=> AMP + Propanoyl-CoA (R00926, EC 6.2.1.1). Catalysed by acetyl-CoA synthetase: acs (HDF24_05755).
* Propionyladenylate <=> Propanoate. ATP + Propanoate <=> Diphosphate + Propionyladenylate (R01354, EC 6.2.1.1). Catalysed by acetyl-CoA synthetase: acs.
* Enzyme N6-(dihydrolipoyl)lysine => Enzyme N6-(lipoyl)lysine. Enzyme N6-(dihydrolipoyl)lysine + NAD+ <=> Enzyme N6-(lipoyl)lysine + NADH + H+ (R07618, EC 1.8.1.4). Catalysed by dihydrolipoyl dehydrogenase: lpdA (HDF24_08265), lpdA (HDF24_20535).
* Acetyl-CoA => Malonyl-CoA. ATP + Acetyl-CoA + HCO3- <=> ADP + Orthophosphate + Malonyl-CoA (R00742, EC 6.4.1.2). Catalysed by acetyl-CoA carboxylase, biotin carboxylase subunit: accC (HDF24_07665); acetyl-CoA carboxylase carboxyl transferase subunit beta: accD (HDF24_12485).
* Succinate <=> Succinyl-CoA. ATP + Succinate + CoA <=> ADP + Orthophosphate + Succinyl-CoA (R00405, EC 6.2.1.5). Catalysed by succinyl-CoA synthetase alpha subunit: sucD (HDF24_10490); succinyl-CoA synthetase beta subunit: sucC (HDF24_20715).

This pathway is Propanoate metabolism - Mucilaginibacter empetricola.
KEGG pathway memp00640
Class: Metabolism > Carbohydrate metabolism
